# ABC transporters - Parapusillimonas sp. JC17
KEGG pathway pajc02010
Organism: Parapusillimonas sp. JC17 (Prokaryotes > Bacteria > Betaproteobacteria > Parapusillimonas)
The steps and any description are KEGG's general ones. This genome's genes are matched to them by orthology.
Only part of this genome's gene assignments is listed here.
Class: Environmental Information Processing > Membrane transport

Interactions and regulation (reference wiring, genes placed by orthology)
  Key: -> activation, -| inhibition, => induced expression, =| repressed expression, --- binding, -+- dissociation, ..> indirect effect, -/- lost interaction, ... state change.
  Orthophosphate is linked to the complex of pstC + pstS (relation type not given)
  L-Valine/L-Leucine/L-Isoleucine is linked to ACSBPU_11210 [livK] (relation type not given)
  sn-Glycerol 3-phosphate is linked to ugpE (relation type not given)

Genes
  ACSBPU_11210: high-affinity branched-chain amino acid ABC transporter substrate-binding protein [K01999]
  pstC (ACSBPU_05960): phosphate transport system permease protein [K02037]
  pstS (ACSBPU_05955): phosphate transport system substrate-binding protein [K02040]
  ugpE (ACSBPU_11230): sn-glycerol 3-phosphate transport system permease protein [K05815]
